# Glycosaminoglycan degradation - Paramecium tetraurelia
KEGG pathway ptm00531
Organism: Paramecium tetraurelia (Eukaryotes > Protists > Alveolates > Ciliates)
Projected from a reference pathway through KEGG orthologs, so not all of it need apply to this organism.
Class: Metabolism > Glycan biosynthesis and metabolism

Reactions:
* (Gal)1 (GlcNAc)2 (S)1 => (Gal)1 (GlcNAc)1 (S)1. G13074 + H2O <=> G01391 + N-Acetyl-D-glucosamine (R07809, EC 3.2.1.52). Catalysed by hexosaminidase: GSPATT00000875001, GSPATT00008123001, GSPATT00008694001, GSPATT00011804001.
* (Gal)1 (GlcNAc)2 (S)2 => (Gal)1 (GlcNAc)1 (S)1. G13073 + H2O <=> G01391 + N-Acetyl-D-glucosamine 6-sulfate (R07810, EC 3.2.1.52). Catalysed by hexosaminidase: GSPATT00000875001, GSPATT00008123001, GSPATT00008694001, GSPATT00011804001.

Compounds on the reference map, across all species:
Dermatan sulfate; Keratan sulfate; Chondroitin 4-sulfate; Heparan sulfate; (GlcA)2 (GlcNAc)2; (GlcA)1 (GlcNAc)2; DWA-2; (Gal)1 (GlcNAc)1 (S)1; (Gal)2 (GlcNAc)2 (S)3; (Gal)2 (GlcNAc)2 (S)2; (GlcA)1 (GlcNAc)1; (GlcA)1 (GlcNAc)1 (S)1; (GlcA)1 (GlcNAc)1; Hyaluronic acid; (GalNAc)2 (GlcA)1 (S)2; (GlcA)2 (GlcN)1 (GlcNAc)1 (LIdoA)1 (S)4; (GlcA)2 (GlcN)1 (GlcNAc)1 (LIdoA)1 (S)3; (GlcA)2 (GlcN)1 (GlcNAc)1 (S)3; (GlcA)2 (GlcN)1 (GlcNAc)1 (S)2; (GlcA)2 (GlcNAc)2 (S)2; (GlcA)2 (GlcNAc)1 (S)2; (GlcA)2 (GlcNAc)1 (S)1; (GalNAc)2 (GlcA)1 (LIdoA)1 (S)3; (GalNAc)2 (GlcA)1 (LIdoA)1 (S)2; (GalNAc)2 (GlcA)1 (S)1; (Gal)1 (GlcNAc)2 (S)2; (Gal)1 (GlcNAc)2 (S)1
